Pathway: Porphyrin metabolism - Methanosarcina sediminis Mfa9
KEGG pathway msds00860
Organism: Methanosarcina sediminis Mfa9
Genes are placed on KEGG's reference pathway by orthology. The organism may not use every step.
Only part of this genome's gene assignments is listed here.
Class: Metabolism > Metabolism of cofactors and vitamins

Porphyrins are a group of chemical compounds with the backbone ring structure consisting of four linked pyrrole units. Metal complexes of porphyrins, as well as those of corrinoids with the one-carbon shorter ring structure, play important biological roles. They include iron-containing heme, magnesium-containing chlorophyll, nickel-containing coenzyme F430 and cobalt-containing cobamide (such as vitamin B12 coenzyme) as shown in this map.

Heme biosynthesis, archaea, siroheme => heme (module M00847, complete in this genome)
1) Siroheme => 12,18-Didecarboxysiroheme. Siroheme <=> 12,18-Didecarboxysiroheme + 2 CO2 (R12000, EC 4.1.1.111). Catalysed by siroheme decarboxylase: ahbB (ACSAZK_11960).
2) 12,18-Didecarboxysiroheme <=> Fe-coproporphyrin III (R12001). Catalysed by Fe-coproporphyrin III synthase: ahbC (ACSAZK_15225).
3) Fe-coproporphyrin III => Heme. Fe-coproporphyrin III + 2 S-Adenosyl-L-methionine <=> Heme + 2 CO2 + 2 5'-Deoxyadenosine + 2 L-Methionine (R12002, EC 1.3.98.6). Catalysed by AdoMet-dependent heme synthase: ahbD (ACSAZK_11950).

Further reactions
* Sirohydrochlorin => Cobalt-sirohydrochlorin. Sirohydrochlorin + Cobalt ion <=> Cobalt-sirohydrochlorin + 2 H+ (R05807, EC 4.99.1.3). Catalysed by sirohydrochlorin cobalto/nickelchelatase: cfbA (ACSAZK_05145), cfbA (ACSAZK_05150).
* Cobalt-factor III => Cobalt-precorrin 4. S-Adenosyl-L-methionine + Cobalt-factor III + Reduced acceptor <=> S-Adenosyl-L-homocysteine + Cobalt-precorrin 4 + Acceptor (R11580, EC 2.1.1.272). Catalysed by precorrin-3B C17-methyltransferase / cobalt-factor III methyltransferase: cobJ (ACSAZK_08060).
* Cobalt-precorrin 4 => Cobalt-precorrin 5A. Cobalt-precorrin 4 + S-Adenosyl-L-methionine <=> Cobalt-precorrin 5A + S-Adenosyl-L-homocysteine (R05810, EC 2.1.1.271). Catalysed by precorrin-4/cobalt-precorrin-4 C11-methyltransferase: ACSAZK_08075.
* Precorrin 3B => Precorrin 4. S-Adenosyl-L-methionine + Precorrin 3B <=> S-Adenosyl-L-homocysteine + Precorrin 4 (R05180, EC 2.1.1.131). Catalysed by precorrin-3B C17-methyltransferase / cobalt-factor III methyltransferase: cobJ.
* Precorrin 4 => Precorrin 5. S-Adenosyl-L-methionine + Precorrin 4 <=> S-Adenosyl-L-homocysteine + Precorrin 5 (R05181, EC 2.1.1.133). Catalysed by precorrin-4/cobalt-precorrin-4 C11-methyltransferase: ACSAZK_08075.
* L-Glutamyl-tRNA(Glu) => (S)-4-Amino-5-oxopentanoate. L-Glutamyl-tRNA(Glu) + NADPH + H+ <=> (S)-4-Amino-5-oxopentanoate + tRNA(Glu) + NADP+ (R04109, EC 1.2.1.70). Catalysed by glutamyl-tRNA reductase: hemA (ACSAZK_11970).
* 5-Aminolevulinate => Porphobilinogen. 2 5-Aminolevulinate <=> Porphobilinogen + 2 H2O (R00036, EC 4.2.1.24). Catalysed by porphobilinogen synthase: hemB (ACSAZK_11975).
* Porphobilinogen => Hydroxymethylbilane. 4 Porphobilinogen + H2O <=> Hydroxymethylbilane + 4 Ammonia (R00084, EC 2.5.1.61). Catalysed by hydroxymethylbilane synthase: hemC (ACSAZK_11985).
* Sirohydrochlorin => Nickel-sirohydrochlorin. Sirohydrochlorin + Nickel(2+) <=> Nickel-sirohydrochlorin + 2 H+ (R11626, EC 4.99.1.11). Catalysed by sirohydrochlorin cobalto/nickelchelatase: cfbA.

Modules complete in this genome
* Heme biosynthesis, archaea, siroheme => heme (M00847)
